Organism: Aliicoccus persicus. Proteins placed by automatic annotation (unreviewed entries).

Sub-pathway: carbamoyl phosphate from bicarbonate
Step 1 of 1: carbamoyl-phosphate synthase (glutamine-hydrolyzing) (EC 6.3.5.5). Genes: carA (SAMN05192557_0119, A0A662Z080)
  hydrogencarbonate + L-glutamine + 2 ATP + H2O = carbamoyl phosphate + L-glutamate + 2 ADP + phosphate + 2 H(+) [RHEA:18633]
  L-glutamine + H2O = L-glutamate + NH4(+) [RHEA:15889]
Step 1 of 1: carbamoyl-phosphate synthase (glutamine-hydrolyzing) (EC 6.3.5.5); carbamoyl-phosphate synthase (ammonia) (EC 6.3.4.16). Genes: carB (SAMN05192557_0120, A0A662Z3P3)
  hydrogencarbonate + L-glutamine + 2 ATP + H2O = carbamoyl phosphate + L-glutamate + 2 ADP + phosphate + 2 H(+) [RHEA:18633]
  hydrogencarbonate + NH4(+) + 2 ATP = carbamoyl phosphate + 2 ADP + phosphate + 2 H(+) [RHEA:18029]

Not placed at a step:
Other members. Genes: argR (SAMN05192557_0407, A0A662Z1F9)

Pathway: L-arginine biosynthesis (amino-acid biosynthesis) in Aliicoccus persicus.
